Organism: Mus musculus (translated from human by orthology)
Evidence: text mining, prediction, high-throughput screens or automatic expansion of pathway diagrams; not curated as such by hand

Text-mined or predicted regulation:
- E2f4 (Transcription factor E2F4) regulates transcription of [this gene product] [ENCODE-proximal, HTRIdb, PAZAR, DoRothEA confidence D; PMID 17531812]
- Transcription factors without a cited paper, each regulates transcription of [this gene product]: Brf2, Glyr1, Srebf1 [ReMap, DoRothEA confidence D]; Cebpa [JASPAR, PAZAR, DoRothEA confidence C]; Ctcf, Ets1, Foxp1, Gata3, Stat1 [PAZAR, DoRothEA confidence D]

Target: Fanci
Identifier: Q8K368
Protein name: Fanconi anemia group I protein homolog